L-methionine biosynthesis via salvage pathway in Candidatus Palibaumannia cicadellinicola

Class: Amino-acid biosynthesis. Proteins placed by automatic annotation (unreviewed entries).

Sub-pathway: S-methyl-5-thio-alpha-D-ribose 1-phosphate from S-methyl-5'-thioadenosine (hydrolase route)
Step 1 of 2: adenosylhomocysteine nucleosidase (EC 3.2.2.9); methylthioadenosine nucleosidase (EC 3.2.2.16). Genes: mtn (AB162_188, A0A0K2BL59)
  S-methyl-5'-thioadenosine + H2O = 5-(methylsulfanyl)-D-ribose + adenine [RHEA:13617]
  S-adenosyl-L-homocysteine + H2O = S-(5-deoxy-D-ribos-5-yl)-L-homocysteine + adenine [RHEA:17805]
  5'-deoxyadenosine + H2O = 5-deoxy-D-ribose + adenine [RHEA:29859]
